# Oxidative phosphorylation - Haliovirga abyssi
KEGG pathway haby00190
Organism: Haliovirga abyssi (Prokaryotes > Bacteria > Fusobacteriota > Haliovirga)
Projected from a reference pathway through KEGG orthologs, so not all of it need apply to this organism.
Class: Metabolism > Energy metabolism

Reactions
- Ubiquinone + NADH + H+ => Ubiquinol + NAD+. Ubiquinone + NADH + H+ + 4 H+ <=> Ubiquinol + NAD+ + 4 H+ (R11945, EC 7.1.1.2). Catalysed by NADH-quinone oxidoreductase subunit B: HLVA_12950; NADH-quinone oxidoreductase subunit C: HLVA_12940; NADH-quinone oxidoreductase subunit D: HLVA_12930; NADH-quinone oxidoreductase subunit H: HLVA_12960; NADH-quinone oxidoreductase subunit K: HLVA_12990; NADH-quinone oxidoreductase subunit N: HLVA_12980.

Other genes on the map
- atpA (HLVA_05820): ATP synthase subunit alpha [K02111; EC 7.1.2.2, 7.2.2.1]
- atpD (HLVA_05840): ATP synthase subunit beta [K02112; EC 7.1.2.2, 7.2.2.1]
- atpG (HLVA_05830): ATP synthase gamma chain [K02115]
- atpH (HLVA_05810): ATP synthase subunit delta [K02113]
- atpC (HLVA_05850): ATP synthase epsilon chain [K02114]
- atpB (HLVA_05780): ATP synthase subunit a [K02108]
- HLVA_05800: ATP synthase subunit B [K02109]
- atpE (HLVA_05790): ATP synthase subunit c [K02110]
- HLVA_03260: manganese-dependent inorganic pyrophosphatase [K15986; EC 3.6.1.1]

Modules complete in this genome
- F-type ATPase, prokaryotes and chloroplasts (M00157)
